Organism: Microvirga vignae. Proteins placed by automatic annotation (unreviewed entries).

Sub-pathway: 2-hydroxy-3-oxosuccinate from L-tartrate
Step 1 of 1: tartrate decarboxylase (EC 4.1.1.73); D-malate dehydrogenase (decarboxylating) (EC 1.1.1.83); tartrate dehydrogenase (EC 1.1.1.93). Genes: AA309_01760 (A0A0H1RIN9)
  (2R,3R)-tartrate + H(+) = (R)-glycerate + CO2 [RHEA:13317]
  (R)-malate + NAD(+) = pyruvate + CO2 + NADH [RHEA:18365]
  (2R,3R)-tartrate + NAD(+) = 2-hydroxy-3-oxosuccinate + NADH + H(+) [RHEA:15209]
  tartrate + NAD(+) = 2-hydroxy-3-oxosuccinate + NADH + H(+) [RHEA:18853]
  (2R,3S)-tartrate + NAD(+) = 2-hydroxy-3-oxosuccinate + NADH + H(+) [RHEA:16457]
Step 1 of 1: tartrate dehydrogenase (EC 1.1.1.93); D-malate dehydrogenase (decarboxylating) (EC 1.1.1.83); tartrate decarboxylase (EC 4.1.1.73). Genes: AA309_24365 (A0A0H1R775)
  (2R,3R)-tartrate + NAD(+) = 2-hydroxy-3-oxosuccinate + NADH + H(+) [RHEA:15209]
  (2R,3S)-tartrate + NAD(+) = 2-hydroxy-3-oxosuccinate + NADH + H(+) [RHEA:16457]
  (R)-malate + NAD(+) = pyruvate + CO2 + NADH [RHEA:18365]
  tartrate + NAD(+) = 2-hydroxy-3-oxosuccinate + NADH + H(+) [RHEA:18853]
  (2R,3R)-tartrate + H(+) = (R)-glycerate + CO2 [RHEA:13317]
Step 1 of 1: tartrate dehydrogenase (EC 1.1.1.93); tartrate decarboxylase (EC 4.1.1.73); D-malate dehydrogenase (decarboxylating) (EC 1.1.1.83). Genes: AA309_22945 (A0A0H1RE89)
  tartrate + NAD(+) = 2-hydroxy-3-oxosuccinate + NADH + H(+) [RHEA:18853]
  (2R,3R)-tartrate + H(+) = (R)-glycerate + CO2 [RHEA:13317]
  (R)-malate + NAD(+) = pyruvate + CO2 + NADH [RHEA:18365]
  (2R,3R)-tartrate + NAD(+) = 2-hydroxy-3-oxosuccinate + NADH + H(+) [RHEA:15209]
  (2R,3S)-tartrate + NAD(+) = 2-hydroxy-3-oxosuccinate + NADH + H(+) [RHEA:16457]

Pathway: tartrate degradation (carbohydrate acid metabolism) in Microvirga vignae.
